MapMan bin: Redox homeostasis > glutathione-based redox regulation
Species: Solanum tuberosum
Database: MapMan bin assignment (PLAZA 5.0)
Identifier: 10.3
Parent bin: Redox homeostasis
Child terms with annotated genes: Redox homeostasis > glutathione-based redox regulation > glutathione biosynthesis (2); Redox homeostasis > glutathione-based redox regulation > glutathione degradation (5); Redox homeostasis > glutathione-based redox regulation > glutathione S-transferase activities (65)

Redox homeostasis > glutathione-based redox regulation > glutathione biosynthesis (2):
- LOC102589405 (glutathione synthetase, chloroplastic)
- LOC102600891 (glutamate--cysteine ligase, chloroplastic)

Redox homeostasis > glutathione-based redox regulation > glutathione degradation (5):
LOC102592696, LOC102584350, LOC102592997, LOC102603766, LOC102582244

Redox homeostasis > glutathione-based redox regulation > glutathione S-transferase activities (65):
- LOC102578149 (glutathione S-transferase zeta class-like)
- LOC102578973 (probable glutathione S-transferase)
- LOC102579204 (probable glutathione S-transferase)
- LOC102579851 (probable glutathione S-transferase)
- LOC102580173 (probable glutathione S-transferase parC)
- LOC102583107 (glutathione S-transferase)
- LOC102584494 (probable glutathione S-transferase)
- LOC102585121 (glutathione S-transferase-like)
- LOC102586486 (glutathione S-transferase U20-like)
- LOC102587200 (probable glutathione S-transferase)
- LOC102589125 (glutathione S-transferase U25-like)
- LOC102589451 (probable glutathione S-transferase)
- LOC102589684 (glutathione transferase GST 23-like)
- LOC102589882 (glutathione S-transferase F11)
- LOC102590689 (glutathione S-transferase U17-like)
- LOC102593841 (glutathione S-transferase zeta class-like)
- LOC102597085 (probable glutathione S-transferase)
- LOC102597414 (probable glutathione S-transferase)
- LOC102598723 (probable glutathione S-transferase)
- LOC102599054 (probable glutathione S-transferase)
- LOC102599195 (glutathione S-transferase TCHQD)
- LOC102599376 (probable glutathione S-transferase)
- LOC102599465 (glutathione S-transferase U17-like)
- LOC102599649 (probable glutathione S-transferase)
- LOC102599650 (glutathione S-transferase T1-like)
- LOC102599652 (glutathione S-transferase U17-like)
- LOC102600033 (probable glutathione S-transferase)
- LOC102600356 (probable glutathione S-transferase)
- LOC102600687 (probable glutathione S-transferase)
- LOC102601040 (probable glutathione S-transferase)
- LOC102601385 (probable glutathione S-transferase)
- LOC102601652 (glutathione S-transferase APIC-like)
- LOC102601722 (probable glutathione S-transferase)
- LOC102602024 (probable glutathione S-transferase)
- LOC102602051 (probable glutathione S-transferase)
- LOC102602353 (probable glutathione S-transferase)
- LOC102602918 (glutathione transferase GST 23-like)
- LOC102602975 (probable glutathione S-transferase)
- LOC102603110 (probable glutathione S-transferase)
- LOC102603441 (probable glutathione S-transferase)
- LOC102603659 (glutathione S-transferase L3-like)
- LOC102605464 (protein IN2-1 homolog B-like)
- LOC107057668 (glutathione S-transferase U17-like)
- LOC107058373 (glutathione S-transferase U10-like)
- LOC107059168 (probable glutathione S-transferase)
- PGSC0003DMG400000667
- PGSC0003DMG400001804
- PGSC0003DMG400002018
- PGSC0003DMG400002165
- PGSC0003DMG400002171
- PGSC0003DMG400002172
- PGSC0003DMG400008631
- PGSC0003DMG400014654
- PGSC0003DMG400014655
- PGSC0003DMG400014656
- PGSC0003DMG400019956
- PGSC0003DMG400022023
- PGSC0003DMG400027636
- PGSC0003DMG400027637
- PGSC0003DMG400031093
- PGSC0003DMG400037226
- PGSC0003DMG400040636
- PGSC0003DMG400045346
- PGSC0003DMG401002164
- PGSC0003DMG401002177
